Organism: Petunia axillaris
Source: MapMan bin assignment (PLAZA 5.0)

Genes assigned to this bin (1):
- Peaxi162Scf00128g01138

MapMan bin: RNA processing > pre-mRNA splicing > spliceosome assembly and disassembly > RNA helicase activities > RNA helicase (Prp16)
Identifier: 16.2.7.1.6
Parent bin: RNA processing > pre-mRNA splicing > spliceosome assembly and disassembly > RNA helicase activities
